One subsystem of 2480810.8 (emmamglass/ProbioticsAndWomensHealth), a genome-scale metabolic model of Pseudoxanthomonas winnipegensis: 13 reactions and 22 genes.
The model file names no subsystems; reactions are grouped by the subsystem or pathway that their identifiers have in BiGG, VMH, KEGG or MetaCyc, so a group may be only a fragment of its pathway.
Identifiers like ccv:CCV52592_0433 are KEGG genes, often of other species, which seem to stand in for this genome's matching genes.

1. Fumarate Hydratase, EC 4.2.1.2
   L-Malate <-> Fumarate + H2O  (cytosol)
   Genes: ccv:CCV52592_0433 or psd:DSC_09670 or psd:DSC_07980

2. Complex_II, EC 1.3.5.1
   Succinate + Q <-> QH2 + Fumarate  (cytosol)
   Genes: lhk:LHK_02418 or psd:DSC_09585 or caba:SBC2_75270 or psd:DSC_09575 or psd:DSC_09590 or psd:DSC_09580

3. Succinate Thiokinase, EC 6.2.1.5
   ATP + CoA + Succinate <-> ADP + Phosphate + Succinyl-CoA  (cytosol)
   Genes: xsa:SB85_18255 or xsa:SB85_18260

4. 2-oxoacid dehydrogenase family protein, EC 2.3.1.61
   Dihydrolipoamide-E + Succinyl-CoA <-> S-Succinyldihydrolipoamide-E + CoA  (cytosol)
   Genes: psd:DSC_07950

5. 2-oxoglutarate dehydrogenase E1 component, putative / oxoglutarate decarboxylase, putative / alpha-ketoglutaric dehydrogenase, putative, EC 1.2.4.2
   Enzyme N6-(lipoyl)lysine + 3-Carboxy-1-hydroxypropyl-ThPP <-> S-Succinyldihydrolipoamide-E + TPP  (cytosol)
   Genes: psd:DSC_07955

6. 2-Oxoglutarate Dehydrogenase E1 Component, Putative / Oxoglutarate Decarboxylase, Putative / Alpha-Ketoglutaric Dehydrogenase, Putative, EC 1.2.4.2
   2-Oxoglutarate + TPP + H+ -> 3-Carboxy-1-hydroxypropyl-ThPP + CO2  (cytosol)
   Genes: psd:DSC_07955

7. Malate Dehydrogenase (Nad), EC 1.1.1.299, 1.1.1.37
   NAD + L-Malate <-> NADH + Oxaloacetate + H+  (cytosol)
   Genes: psd:DSC_12665

8. Citrate Synthase, EC 2.3.3.1, 2.3.3.16, 2.3.3.3
   H2O + Acetyl-CoA + Oxaloacetate -> CoA + H+ + Citrate  (cytosol)
   Genes: psd:DSC_12650 or psd:DSC_13420

9. Aconitate Hydratase, EC 4.2.1.3, 4.2.1.4
   Citrate <-> H2O + cis-Aconitate  (cytosol)
   Genes: psd:DSC_09465 or bba:Bd3178 or psd:DSC_09480 or hyf:DTO96_101282

10. Aconitate Hydratase, Cytoplasmic, Putative / Citrate Hydro-Lyase/Aconitase, Putative, EC 4.2.1.3
   cis-Aconitate + H2O <-> Isocitrate  (cytosol)
   Genes: psd:DSC_09465 or bba:Bd3178 or psd:DSC_09480 or hyf:DTO96_101282

11. Isocitrate:Nadp+ Oxidoreductase, EC 1.1.1.42
   Isocitrate + NADP <-> NADPH + H+ + Oxalosuccinate  (cytosol)
   Genes: psd:DSC_01665

12. IDH (ambiguous), EC 1.1.1.42, 4.1.1.-
   Oxalosuccinate + H+ -> CO2 + 2-Oxoglutarate  (cytosol)
   Genes: psd:DSC_01665

13. Isocitrate dehydrogenase (NAD+), EC 1.1.1.286, 1.1.1.41
   NAD + Isocitrate -> NADH + CO2 + 2-Oxoglutarate  (cytosol)
   Genes: psd:DSC_12115

Genes: psd:DSC_01665, psd:DSC_12115, psd:DSC_09465, bba:Bd3178, psd:DSC_09480, hyf:DTO96_101282, ccv:CCV52592_0433, psd:DSC_09670, psd:DSC_07980, lhk:LHK_02418, psd:DSC_09585, caba:SBC2_75270, psd:DSC_09575, psd:DSC_09590, psd:DSC_09580, xsa:SB85_18255, xsa:SB85_18260, psd:DSC_07955, psd:DSC_07950, psd:DSC_12665, psd:DSC_12650, psd:DSC_13420

Subsystem: Citrate cycle (TCA cycle)